One subsystem of EMBL GEMs Cytophaga aurantiaca DSM 3654, a genome-scale metabolic model of Cytophaga aurantiaca DSM 3654: 6 reactions and 4 genes.
The model file names no subsystems; reactions are grouped by the subsystem or pathway that their identifiers have in BiGG, VMH, KEGG or MetaCyc, so a group may be only a fragment of its pathway.

reaction | equation | compartment | EC | gene rule | PMID
Oxygen Independent coproporphyrinogen-III oxidase | 2 S-Adenosyl-L-methionine + Coproporphyrinogen III + 2 NADPH + 2 Ferredoxin (oxidized form 4:2) => 2 CO2 + 2 5'-Deoxyadenosine + 2 H+ + 2 L-Methionine + 2 NADP+ + Protoporphyrinogen IX + 2 Ferredoxin (reduced form 4:2) | cytosol | - | WP_026209702.1 | -
Protoporphyrinogen oxidase (anaerobic, FAD) | 3 FAD + Protoporphyrinogen IX => 3 FADH2 + Protoporphyrin | cytosol | - | WP_018343386.1 | -
Hydroxymethylpyrimidine kinase (CTP) | 4-Amino-5-hydroxymethyl-2-methylpyrimidine + CTP => 4-Amino-2-methyl-5-phosphomethylpyrimidine + CDP + H+ | cytosol | - | WP_018342839.1 | -
Hydroxymethylpyrimidine kinase (UTP) | 4-Amino-5-hydroxymethyl-2-methylpyrimidine + UTP => 4-Amino-2-methyl-5-phosphomethylpyrimidine + H+ + UDP | cytosol | - | WP_018342839.1 | -
Hydroxymethylpyrimidine kinase (GTP) | 4-Amino-5-hydroxymethyl-2-methylpyrimidine + GTP => 4-Amino-2-methyl-5-phosphomethylpyrimidine + GDP + H+ | cytosol | - | WP_018342839.1 | -
Phosphopantothenate-cysteine ligase | D-4'-Phosphopantothenate + CTP + L-Cysteine => N-((R)-4-Phosphopantothenoyl)-L-cysteine + CDP + H+ + Phosphate | cytosol | 6.3.2.5 | WP_018344416.1 | -

Subsystem: Vitamins and Cofactor Biosynthesis